Transport, extracellular in Pediococcus acidilactici ERR2221382
Subsystem of AGORA2 Pediococcus acidilactici ERR2221382, a genome-scale metabolic model of Pediococcus acidilactici ERR2221382, version 2.01. It holds 105 reactions and 97 genes.
Reactions are grouped by the subsystem they have in other AGORA2 strains.

- 4-Aminobenzoate [extracellular] + H+ [extracellular] -> 4-Aminobenzoate [cytoplasm] + H+ [cytoplasm]. 4-aminobenzoic acid transport via proton symport, no gene assigned.
- 4-hydroxybenzoate [extracellular] + H+ [extracellular] <-> 4-hydroxybenzoate [cytoplasm] + H+ [cytoplasm]. 4-Hydroxybenzoate transport via proton symport, no gene assigned. MetaNetX MNXR5264.
- N-acetyl-D-glucosamine [extracellular] + Phosphoenolpyruvate [cytoplasm] -> N-acetyl-D-glucosamine 6-phosphate(2-) [cytoplasm] + Pyruvate [cytoplasm]. N-Acetyl-D-glucosamine transport via PEP:Pyr PTS (EC 2.7.1.69), encoded by ERR2221382.contigs.RAST.CDS.1504 and unknown gene and ERR2221382.contigs.RAST.CDS.1504 and ERR2221382.contigs.RAST.CDS.804. MetaNetX MNXR81468.
- Acetate [extracellular] <-> Acetate [cytoplasm]. acetate transporter, no gene assigned.
- Allantoin [extracellular] + H+ [extracellular] <-> Allantoin [cytoplasm] + H+ [cytoplasm]. Allatoin transport in via proton symport, encoded by ERR2221382.contigs.RAST.CDS.799. MetaNetX MNXR81660.
- Arbutin [extracellular] + Phosphoenolpyruvate [cytoplasm] -> Arbutin 6-phosphate [cytoplasm] + Pyruvate [cytoplasm]. arbutin transport via PEP:Pyr PTS, encoded by unknown gene and ERR2221382.contigs.RAST.CDS.1546 and ERR2221382.contigs.RAST.CDS.1546 and ERR2221382.contigs.RAST.CDS.804 and ERR2221382.contigs.RAST.CDS.1546. MetaNetX MNXR27756.
- L-arginine [extracellular] + ATP [cytoplasm] + H2O [cytoplasm] -> ADP [cytoplasm] + L-arginine [cytoplasm] + H+ [cytoplasm] + phosphate [cytoplasm]. L-arginine transport via ABC system (EC 3.6.3.21), no gene assigned. MetaNetX MNXR785.
- L-arginine [extracellular] + Ornithine [cytoplasm] <-> L-arginine [cytoplasm] + Ornithine [extracellular]. Y+Lat2 Utilized Transport, encoded by ERR2221382.contigs.RAST.CDS.1640 or ERR2221382.contigs.RAST.CDS.762 or ERR2221382.contigs.RAST.CDS.1439 or ERR2221382.contigs.RAST.CDS.760. MetaNetX MNXR30738.
- L-aspartate [extracellular] + ATP [cytoplasm] + H2O [cytoplasm] -> ADP [cytoplasm] + L-aspartate [cytoplasm] + H+ [cytoplasm] + phosphate [cytoplasm]. L-aspartate transport via ABC system (EC 3.6.3.21), no gene assigned. MetaNetX MNXR872.
- ATP [cytoplasm] + Biotin [extracellular] + H2O [cytoplasm] -> ADP [cytoplasm] + Biotin [cytoplasm] + H+ [cytoplasm] + phosphate [cytoplasm]. Biotin transport via ABC system, encoded by ERR2221382.contigs.RAST.CDS.256. MetaNetX MNXR27598.
- Cadmium [cytoplasm] + H+ [extracellular] + potassium [extracellular] <-> Cadmium [extracellular] + H+ [cytoplasm] + potassium [cytoplasm]. cadmium transport out via antiport, reversible, encoded by ERR2221382.contigs.RAST.CDS.961. MetaNetX MNXR79902.
- potassium [extracellular] <-> potassium [cytoplasm]. potassium transport via uniport reversible (facilitated diffusion), no gene assigned. MetaNetX MNXR3189.
- H+ [extracellular] + potassium [extracellular] + Zinc [cytoplasm] <-> H+ [cytoplasm] + potassium [cytoplasm] + Zinc [extracellular]. Zinc transport out via antiport, encoded by ERR2221382.contigs.RAST.CDS.961. MetaNetX MNXR27629.
- ATP [cytoplasm] + H2O [cytoplasm] + Zinc [extracellular] -> ADP [cytoplasm] + H+ [cytoplasm] + phosphate [cytoplasm] + Zinc [cytoplasm]. zinc transport via ABC system (EC 3.6.3.5), encoded by ERR2221382.contigs.RAST.CDS.756 and ERR2221382.contigs.RAST.CDS.758 and ERR2221382.contigs.RAST.CDS.757. MetaNetX MNXR5385.
- cellobiose [extracellular] + Phosphoenolpyruvate [cytoplasm] -> 6-Phospho-beta-D-glucosyl-(1,4)-D-glucose [cytoplasm] + Pyruvate [cytoplasm]. cellobiose transport via PEPPyr PTS, encoded by ((ERR2221382.contigs.RAST.CDS.1649 or ERR2221382.contigs.RAST.CDS.1776 or ERR2221382.contigs.RAST.CDS.653 or ERR2221382.contigs.RAST.CDS.444 or ERR2221382.contigs.RAST.CDS.1682 or ERR2221382.contigs.RAST.CDS.830 or ERR2221382.contigs.RAST.CDS.1711) and (ERR2221382.contigs.RAST.CDS.767 or ERR2221382.contigs.RAST.CDS.829)) or ERR2221382.contigs.RAST.CDS.831 or ERR2221382.contigs.RAST.CDS.768. MetaNetX MNXR66727.
- ATP [cytoplasm] + Choline [extracellular] + H2O [cytoplasm] -> ADP [cytoplasm] + Choline [cytoplasm] + H+ [cytoplasm] + phosphate [cytoplasm]. choline transport via ABC system, encoded by ERR2221382.contigs.RAST.CDS.1900 and ERR2221382.contigs.RAST.CDS.1902 and ERR2221382.contigs.RAST.CDS.1899 and ERR2221382.contigs.RAST.CDS.1901. MetaNetX MNXR1145.
- Choline [extracellular] + H+ [extracellular] <-> Choline [cytoplasm] + H+ [cytoplasm]. choline transport via proton symport, reversible, encoded by ERR2221382.contigs.RAST.CDS.311. MetaNetX MNXR1146.
- ATP [cytoplasm] + Choline sulfate [extracellular] + H2O [cytoplasm] -> ADP [cytoplasm] + Choline sulfate [cytoplasm] + H+ [cytoplasm] + phosphate [cytoplasm]. Choline ABC transport, encoded by ERR2221382.contigs.RAST.CDS.1902 and ERR2221382.contigs.RAST.CDS.1900 and ERR2221382.contigs.RAST.CDS.1899 and ERR2221382.contigs.RAST.CDS.1901. MetaNetX MNXR1157.
- calcium(2+) [extracellular] + Citrate [extracellular] + H+ [extracellular] <-> calcium(2+) [cytoplasm] + Citrate [cytoplasm] + H+ [cytoplasm]. citrate-ca2[c]:H+ symporter, no gene assigned. MetaNetX MNXR27596.
- CO2 [extracellular] <-> CO2 [cytoplasm]. CO2 Transporter via Diffusion, no gene assigned. MetaNetX MNXR96810.
- Co2+ [cytoplasm] <-> Co2+ [extracellular]. cobalt transport in/out via permease (no H+), encoded by ERR2221382.contigs.RAST.CDS.669 or ERR2221382.contigs.RAST.CDS.870. MetaNetX MNXR82021.
- ATP [cytoplasm] + L-Carnitine [extracellular] + H2O [cytoplasm] -> ADP [cytoplasm] + L-Carnitine [cytoplasm] + H+ [cytoplasm] + phosphate [cytoplasm]. L-carnitine transport via ABC system, encoded by ERR2221382.contigs.RAST.CDS.1901 and ERR2221382.contigs.RAST.CDS.1899 and ERR2221382.contigs.RAST.CDS.1902 and ERR2221382.contigs.RAST.CDS.1900. MetaNetX MNXR93923.
- cytosine [extracellular] + H+ [extracellular] -> cytosine [cytoplasm] + H+ [cytoplasm]. cytosine transport in via proton symport, encoded by ERR2221382.contigs.RAST.CDS.799.
- ATP [cytoplasm] + L-cysteine [extracellular] + H2O [cytoplasm] -> ADP [cytoplasm] + L-cysteine [cytoplasm] + H+ [cytoplasm] + phosphate [cytoplasm]. L-cysteine transport via ABC system (EC 3.6.3.21), no gene assigned. MetaNetX MNXR1366.
- ATP [cytoplasm] + Cu2+ [extracellular] + H2O [cytoplasm] -> ADP [cytoplasm] + Cu2+ [cytoplasm] + H+ [cytoplasm] + phosphate [cytoplasm]. Copper transport via ABC system (EC 3.6.3.4), no gene assigned. MetaNetX MNXR19990.
- Diacetyl [cytoplasm] + H+ [extracellular] -> Diacetyl [extracellular] + H+ [cytoplasm]. diacetyl transport out via proton antiport, no gene assigned.
- meso-2,6-Diaminoheptanedioate [extracellular] + ATP [cytoplasm] + H2O [cytoplasm] -> meso-2,6-Diaminoheptanedioate [cytoplasm] + ADP [cytoplasm] + H+ [cytoplasm] + phosphate [cytoplasm]. M-diaminopimelic acid ABC transport, no gene assigned. MetaNetX MNXR1433.
- ATP [cytoplasm] + 2-deoxy-D-ribose [extracellular] + H2O [cytoplasm] -> ADP [cytoplasm] + 2-deoxy-D-ribose [cytoplasm] + H+ [cytoplasm] + phosphate [cytoplasm]. Deoxyribose transport via ABC system, encoded by unknown gene and ERR2221382.contigs.RAST.CDS.1864 and unknown genes. MetaNetX MNXR53371.
- H+ [extracellular] + D-lactate [extracellular] <-> H+ [cytoplasm] + D-lactate [cytoplasm]. D-Lactate Transport via Proton Symport, no gene assigned. MetaNetX MNXR97838.
- ATP [cytoplasm] + Fe2+ [extracellular] + H2O [cytoplasm] -> ADP [cytoplasm] + Fe2+ [cytoplasm] + H+ [cytoplasm] + phosphate [cytoplasm]. iron (II) transport via ABC system, no gene assigned. MetaNetX MNXR2211.
- ATP [cytoplasm] + Fe3+ [extracellular] + H2O [cytoplasm] -> ADP [cytoplasm] + Fe3+ [cytoplasm] + H+ [cytoplasm] + phosphate [cytoplasm]. iron (III) transport via ABC system (EC 3.6.3.30), no gene assigned. MetaNetX MNXR2227.
- Folate [cytoplasm] -> Folate [extracellular]. Folate secretion, no gene assigned.
- D-Fructose [extracellular] + Phosphoenolpyruvate [cytoplasm] -> D-Fructose 1-phosphate [cytoplasm] + Pyruvate [cytoplasm]. D-fructose transport via PEP:Pyr PTS, encoded by (ERR2221382.contigs.RAST.CDS.832 or ERR2221382.contigs.RAST.CDS.639 or ERR2221382.contigs.RAST.CDS.157) and ERR2221382.contigs.RAST.CDS.804 and (ERR2221382.contigs.RAST.CDS.639 or ERR2221382.contigs.RAST.CDS.157 or ERR2221382.contigs.RAST.CDS.832) and unknown gene and (ERR2221382.contigs.RAST.CDS.832 or ERR2221382.contigs.RAST.CDS.157). MetaNetX MNXR82881.
- D-Galactonate [extracellular] + H+ [extracellular] <-> D-Galactonate [cytoplasm] + H+ [cytoplasm]. D-galactonate transport via proton symport, reversible, encoded by ERR2221382.contigs.RAST.CDS.647. MetaNetX MNXR2503.
- galactitol [extracellular] + Phosphoenolpyruvate [cytoplasm] -> Galactitol 1-phosphate [cytoplasm] + Pyruvate [cytoplasm]. Galactitol transport via PEP:Pyr PTS, encoded by unknown genes and ERR2221382.contigs.RAST.CDS.804. MetaNetX MNXR2532.
- ATP [cytoplasm] + D-Galactose [extracellular] + H2O [cytoplasm] -> ADP [cytoplasm] + D-Galactose [cytoplasm] + H+ [cytoplasm] + phosphate [cytoplasm]. D-galactose transport via ABC system (EC 3.6.3.17), no gene assigned. MetaNetX MNXR50923.
- D-Glucosamine [extracellular] + Phosphoenolpyruvate [cytoplasm] -> D-Glucosamine 6-phosphate [cytoplasm] + Pyruvate [cytoplasm]. D-glucosamine transport via PEP:Pyr PTS, encoded by unknown gene and ERR2221382.contigs.RAST.CDS.804. MetaNetX MNXR2545.
- D-gluconate [extracellular] + H+ [extracellular] <-> D-gluconate [cytoplasm] + H+ [cytoplasm]. D-gluconate transport via proton symport, reversible, encoded by ERR2221382.contigs.RAST.CDS.1063. MetaNetX MNXR2667.
- ATP [cytoplasm] + D-glucose [extracellular] + H2O [cytoplasm] -> ADP [cytoplasm] + D-glucose [cytoplasm] + H+ [cytoplasm] + phosphate [cytoplasm]. D-glucose transport via ABC system (EC 3.6.3.17), no gene assigned. MetaNetX MNXR93922.
- D-glucose [extracellular] + Phosphoenolpyruvate [cytoplasm] -> D-Glucose 6-phosphate [cytoplasm] + Pyruvate [cytoplasm]. D-glucose transport via PEP:Pyr PTS, encoded by unknown genes and ERR2221382.contigs.RAST.CDS.804 and unknown gene) or (ERR2221382.contigs.RAST.CDS.696 and ERR2221382.contigs.RAST.CDS.696). MetaNetX MNXR93928.
- ATP [cytoplasm] + L-glutamine [extracellular] + H2O [cytoplasm] -> ADP [cytoplasm] + L-glutamine [cytoplasm] + H+ [cytoplasm] + phosphate [cytoplasm]. L-glutamine transport via ABC system (EC 3.6.3.21), encoded by ERR2221382.contigs.RAST.CDS.129 and ERR2221382.contigs.RAST.CDS.469 and unknown gene. MetaNetX MNXR2704.
- L-glutamate [extracellular] + H+ [extracellular] <-> L-glutamate [cytoplasm] + H+ [cytoplasm]. L-glutamate transport via proton symport, reversible, encoded by ERR2221382.contigs.RAST.CDS.73. MetaNetX MNXR31615.
- ATP [cytoplasm] + glycine betaine [extracellular] + H2O [cytoplasm] -> ADP [cytoplasm] + glycine betaine [cytoplasm] + H+ [cytoplasm] + phosphate [cytoplasm]. Glycine betaine transport via ABC system, encoded by ERR2221382.contigs.RAST.CDS.796 or ERR2221382.contigs.RAST.CDS.797. MetaNetX MNXR2744.
- glycine betaine [extracellular] + H+ [extracellular] <-> glycine betaine [cytoplasm] + H+ [cytoplasm]. Glycine betaine transport via proton symport, reversible, encoded by ERR2221382.contigs.RAST.CDS.311. MetaNetX MNXR2745.
- Glycerol [cytoplasm] <-> Glycerol [extracellular]. Glycerol Transport via Channel, encoded by ERR2221382.contigs.RAST.CDS.1173 or ERR2221382.contigs.RAST.CDS.286. MetaNetX MNXR100343.
- Glycine [extracellular] + H+ [extracellular] <-> Glycine [cytoplasm] + H+ [cytoplasm]. Glycine Reversible Transport via Proton Symport, encoded by ERR2221382.contigs.RAST.CDS.311. MetaNetX MNXR100368.
- Oxidized glutathione [extracellular] -> Oxidized glutathione [cytoplasm]. oxidized glutathione irreversible uniport, no gene assigned. MetaNetX MNXR2827.
- H2O [extracellular] <-> H2O [cytoplasm]. H2O Transport via Diffusion, no gene assigned. MetaNetX MNXR98641.
- ATP [cytoplasm] + H2O [cytoplasm] + Protoheme [extracellular] -> ADP [cytoplasm] + H+ [cytoplasm] + Protoheme [cytoplasm] + phosphate [cytoplasm]. Heme transport via ABC system (EC 3.6.3.41), no gene assigned. MetaNetX MNXR76153.
- ATP [cytoplasm] + H2O [cytoplasm] + L-histidine [extracellular] -> ADP [cytoplasm] + H+ [cytoplasm] + L-histidine [cytoplasm] + phosphate [cytoplasm]. L-histidine transport via ABC system (EC 3.6.3.21), no gene assigned. MetaNetX MNXR2971.
- Hypoxanthine [extracellular] <-> Hypoxanthine [cytoplasm]. Hypoxanthine Transport, encoded by ERR2221382.contigs.RAST.CDS.741 or ERR2221382.contigs.RAST.CDS.459. MetaNetX MNXR100749.
- ATP [cytoplasm] + H2O [cytoplasm] + L-isoleucine [extracellular] -> ADP [cytoplasm] + H+ [cytoplasm] + L-isoleucine [cytoplasm] + phosphate [cytoplasm]. L-isoleucine transport via ABC system, no gene assigned. MetaNetX MNXR3094.
- H+ [extracellular] + Lactose [extracellular] <-> H+ [cytoplasm] + Lactose [cytoplasm]. Lactose transport via proton symport, encoded by ERR2221382.contigs.RAST.CDS.424. MetaNetX MNXR3208.
- ATP [cytoplasm] + H2O [cytoplasm] + L-leucine [extracellular] -> ADP [cytoplasm] + H+ [cytoplasm] + L-leucine [cytoplasm] + phosphate [cytoplasm]. L-leucine transport via ABC system, no gene assigned. MetaNetX MNXR3222.
- H+ [extracellular] + L-lysine [extracellular] <-> H+ [cytoplasm] + L-lysine [cytoplasm]. L-lysine reversible transport via proton symport, encoded by ERR2221382.contigs.RAST.CDS.970. MetaNetX MNXR3355.
- H+ [extracellular] + L-lactate [extracellular] <-> H+ [cytoplasm] + L-lactate [cytoplasm]. L-Lactate Reversible Transport via Proton Symport, no gene assigned. MetaNetX MNXR101277.
- Maltose [extracellular] + Phosphoenolpyruvate [cytoplasm] -> Maltose 6-phosphate [cytoplasm] + Pyruvate [cytoplasm]. maltose transport via PEP:Pyr PTS, encoded by ERR2221382.contigs.RAST.CDS.804 and unknown gene and ERR2221382.contigs.RAST.CDS.696 and ERR2221382.contigs.RAST.CDS.696. MetaNetX MNXR3404.
- D-Mannose [extracellular] + Phosphoenolpyruvate [cytoplasm] -> D-Mannose 6-phosphate [cytoplasm] + Pyruvate [cytoplasm]. D-mannose transport via PEP:Pyr PTS, encoded by ERR2221382.contigs.RAST.CDS.376 or ERR2221382.contigs.RAST.CDS.561 or ERR2221382.contigs.RAST.CDS.1792 or ERR2221382.contigs.RAST.CDS.412 or ERR2221382.contigs.RAST.CDS.890 or ((ERR2221382.contigs.RAST.CDS.1791 or ERR2221382.contigs.RAST.CDS.375 or ERR2221382.contigs.RAST.CDS.560 or ERR2221382.contigs.RAST.CDS.889 or ERR2221382.contigs.RAST.CDS.411) and (ERR2221382.contigs.RAST.CDS.373 or ERR2221382.contigs.RAST.CDS.888 or ERR2221382.contigs.RAST.CDS.564 or ERR2221382.contigs.RAST.CDS.409 or ERR2221382.contigs.RAST.CDS.648 or ERR2221382.contigs.RAST.CDS.1788) and (ERR2221382.contigs.RAST.CDS.648 or ERR2221382.contigs.RAST.CDS.410 or ERR2221382.contigs.RAST.CDS.559 or ERR2221382.contigs.RAST.CDS.1790 or ERR2221382.contigs.RAST.CDS.888 or ERR2221382.contigs.RAST.CDS.374 or ERR2221382.contigs.RAST.CDS.1788 or ERR2221382.contigs.RAST.CDS.895) and ERR2221382.contigs.RAST.CDS.804 and unknown gene). MetaNetX MNXR3429.
- H+ [extracellular] + Melibiose [extracellular] <-> H+ [cytoplasm] + Melibiose [cytoplasm]. Melibiose transport in via symport, reversible, encoded by ERR2221382.contigs.RAST.CDS.1747. MetaNetX MNXR3479.
- ATP [cytoplasm] + H2O [cytoplasm] + D-Methionine [extracellular] -> ADP [cytoplasm] + H+ [cytoplasm] + D-Methionine [cytoplasm] + phosphate [cytoplasm]. D-methionine transport via ABC system, encoded by ERR2221382.contigs.RAST.CDS.1110 and ERR2221382.contigs.RAST.CDS.1109 and unknown gene. MetaNetX MNXR3489.
- ATP [cytoplasm] + H2O [cytoplasm] + L-Methionine Sulfoxide [extracellular] -> ADP [cytoplasm] + H+ [cytoplasm] + L-Methionine Sulfoxide [cytoplasm] + phosphate [cytoplasm]. L-methionine S-oxide transport via ABC system, encoded by ERR2221382.contigs.RAST.CDS.1110 and ERR2221382.contigs.RAST.CDS.1109 and unknown gene. MetaNetX MNXR3496.
- ATP [cytoplasm] + H2O [cytoplasm] + L-methionine-R-sulfoxide [extracellular] -> ADP [cytoplasm] + H+ [cytoplasm] + L-methionine-R-sulfoxide [cytoplasm] + phosphate [cytoplasm]. L-methionine R-oxide transport via ABC system, encoded by ERR2221382.contigs.RAST.CDS.1110 and unknown gene and ERR2221382.contigs.RAST.CDS.1109. MetaNetX MNXR27805.
- ATP [cytoplasm] + H2O [cytoplasm] + L-methionine [extracellular] -> ADP [cytoplasm] + H+ [cytoplasm] + L-methionine [cytoplasm] + phosphate [cytoplasm]. L-methionine transport via ABC system, encoded by ERR2221382.contigs.RAST.CDS.1110 and unknown gene and ERR2221382.contigs.RAST.CDS.1109. MetaNetX MNXR3503.
- Menaquinone 7 [extracellular] -> Menaquinone 7 [cytoplasm]. Menaquinone secretion (menaquinone 7), no gene assigned. MetaNetX MNXR80882.
- D-Mannitol [extracellular] + Phosphoenolpyruvate [cytoplasm] -> D-Mannitol 1-phosphate [cytoplasm] + Pyruvate [cytoplasm]. mannitol transport via PEP:Pyr PTS, encoded by unknown genes and ERR2221382.contigs.RAST.CDS.804. MetaNetX MNXR38088.
- H+ [extracellular] + Mn2+ [extracellular] -> H+ [cytoplasm] + Mn2+ [cytoplasm]. manganese transport in via proton symport, encoded by ERR2221382.contigs.RAST.CDS.80 or ERR2221382.contigs.RAST.CDS.1861. MetaNetX MNXR69476.
- 5-Methyltetrahydrofolate [cytoplasm] -> 5-Methyltetrahydrofolate [extracellular]. Transport of Thf, Extracellular, no gene assigned.
- H+ [cytoplasm] + Nicotinate [cytoplasm] <-> H+ [extracellular] + Nicotinate [extracellular]. Nicotinic acid transport by proton symport reversible, no gene assigned.
- H+ [extracellular] + Sodium [cytoplasm] <-> H+ [cytoplasm] + Sodium [extracellular]. Sodium Proton Antiporter (H:Na Is 1:1), encoded by ERR2221382.contigs.RAST.CDS.677 or (unknown gene and ERR2221382.contigs.RAST.CDS.677). MetaNetX MNXR101803.
- Ammonium [extracellular] <-> Ammonium [cytoplasm]. Transport of Ammonium ion (EC 3.2.1.18), no gene assigned. MetaNetX MNXR82602.
- O2 [extracellular] -> O2 [cytoplasm]. O2 transport in via diffusion, no gene assigned.
- H+ [extracellular] + L-phenylalanine [extracellular] <-> H+ [cytoplasm] + L-phenylalanine [cytoplasm]. L-phenylalanine reversible transport via proton symport, no gene assigned. MetaNetX MNXR29122.
- ATP [cytoplasm] + H2O [cytoplasm] + phosphate [extracellular] -> ADP [cytoplasm] + H+ [cytoplasm] + 2 phosphate [cytoplasm]. phosphate transport via ABC system (EC 3.6.3.27), encoded by ERR2221382.contigs.RAST.CDS.510 and (ERR2221382.contigs.RAST.CDS.511 or ERR2221382.contigs.RAST.CDS.512) and ERR2221382.contigs.RAST.CDS.509 and ERR2221382.contigs.RAST.CDS.508. MetaNetX MNXR4293.
- ATP [cytoplasm] + H2O [cytoplasm] + (R)-Pantothenate [extracellular] -> ADP [cytoplasm] + H+ [cytoplasm] + phosphate [cytoplasm] + (R)-Pantothenate [cytoplasm]. Pantothenate transport via ECF transporter, no gene assigned.
- H+ [cytoplasm] + Propionate [cytoplasm] <-> H+ [extracellular] + Propionate [extracellular]. Propionate transport via proton symport reversible, no gene assigned.
- ATP [cytoplasm] + H2O [cytoplasm] + L-proline [extracellular] -> ADP [cytoplasm] + H+ [cytoplasm] + phosphate [cytoplasm] + L-proline [cytoplasm]. L-proline transport via ABC system, encoded by ERR2221382.contigs.RAST.CDS.796 or ERR2221382.contigs.RAST.CDS.797. MetaNetX MNXR4453.
- ATP [cytoplasm] + H2O [cytoplasm] + Putrescine [extracellular] -> ADP [cytoplasm] + H+ [cytoplasm] + phosphate [cytoplasm] + Putrescine [cytoplasm]. Putrescine-ABC transport (EC 3.6.3.31), no gene assigned. MetaNetX MNXR29076.
- ATP [cytoplasm] + H2O [cytoplasm] + Ubiquinone-8 [extracellular] -> ADP [cytoplasm] + H+ [cytoplasm] + phosphate [cytoplasm] + Ubiquinone-8 [cytoplasm]. Ubiquinone-8 uptake via ABC transporter, no gene assigned.
- H+ [extracellular] + Riboflavin [extracellular] <-> H+ [cytoplasm] + Riboflavin [cytoplasm]. riboflavin transport in via proton symport reversible, encoded by ERR2221382.contigs.RAST.CDS.257. MetaNetX MNXR4624.
- Phosphoenolpyruvate [cytoplasm] + Salicin [extracellular] -> Pyruvate [cytoplasm] + Salicin 6-phosphate [cytoplasm]. salicin transport via PEP:Pyr PTS, encoded by unknown gene and ERR2221382.contigs.RAST.CDS.1546 and ERR2221382.contigs.RAST.CDS.1546 and ERR2221382.contigs.RAST.CDS.804 and ERR2221382.contigs.RAST.CDS.1546. MetaNetX MNXR55898.
- Phosphoenolpyruvate [cytoplasm] + D-glucitol [extracellular] -> Pyruvate [cytoplasm] + D-Sorbitol 6-phosphate [cytoplasm]. D sorbitol transport via PEPPyr PTS, encoded by unknown genes and ERR2221382.contigs.RAST.CDS.804 and unknown gene and ERR2221382.contigs.RAST.CDS.191. MetaNetX MNXR4785.
- H+ [extracellular] + L-serine [extracellular] <-> H+ [cytoplasm] + L-serine [cytoplasm]. L-serine reversible transport via proton symport, no gene assigned. MetaNetX MNXR104352.
- ATP [cytoplasm] + H2O [cytoplasm] + Siroheme [extracellular] -> ADP [cytoplasm] + H+ [cytoplasm] + phosphate [cytoplasm] + Siroheme [cytoplasm]. Siroheme transport via ABC system, no gene assigned.
- H+ [extracellular] + sulfate [extracellular] <-> H+ [cytoplasm] + sulfate [cytoplasm]. sulfate transport in via proton symport, no gene assigned. MetaNetX MNXR4870.
- ATP [cytoplasm] + H2O [cytoplasm] + Spermidine [extracellular] -> ADP [cytoplasm] + H+ [cytoplasm] + phosphate [cytoplasm] + Spermidine [cytoplasm]. spermidine transport via ABC system (EC 3.6.3.31), no gene assigned. MetaNetX MNXR29075.
- H+ [extracellular] + Succinate [extracellular] <-> H+ [cytoplasm] + Succinate [cytoplasm]. succinate transport via proton symport, no gene assigned. MetaNetX MNXR4949.
- Phosphoenolpyruvate [cytoplasm] + Sucrose [extracellular] -> Pyruvate [cytoplasm] + Sucrose 6-phosphate [cytoplasm]. sucrose transport via PEP:Pyr PTS (EC 2.7.1.69), encoded by unknown gene and ERR2221382.contigs.RAST.CDS.359 and ERR2221382.contigs.RAST.CDS.804 and ERR2221382.contigs.RAST.CDS.359. MetaNetX MNXR4963.
- 5,6,7,8-Tetrahydrofolate [cytoplasm] -> 5,6,7,8-Tetrahydrofolate [extracellular]. Tetrahydrofolate secretion, no gene assigned.
- ATP [cytoplasm] + H2O [cytoplasm] + Thiamin [extracellular] -> ADP [cytoplasm] + H+ [cytoplasm] + phosphate [cytoplasm] + Thiamin [cytoplasm]. thiamine transport via ABC system, encoded by ERR2221382.contigs.RAST.CDS.573 and unknown gene and ERR2221382.contigs.RAST.CDS.574. MetaNetX MNXR5051.
- H+ [cytoplasm] + Thiamin [extracellular] <-> H+ [extracellular] + Thiamin [cytoplasm]. Thiamine Transport in via Proton Antiport, encoded by ERR2221382.contigs.RAST.CDS.799. MetaNetX MNXR104829.
- H+ [extracellular] + L-threonine [extracellular] <-> H+ [cytoplasm] + L-threonine [cytoplasm]. L-threonine reversible transport via proton symport, no gene assigned. MetaNetX MNXR5067.
- Phosphoenolpyruvate [cytoplasm] + Trehalose [extracellular] -> Pyruvate [cytoplasm] + alpha,alpha-Trehalose 6-phosphate [cytoplasm]. trehalose transport via PEP:Pyr PTS (EC 2.7.1.69), encoded by ERR2221382.contigs.RAST.CDS.804 and unknown gene and ERR2221382.contigs.RAST.CDS.613 and ERR2221382.contigs.RAST.CDS.613. MetaNetX MNXR5126.
- H+ [extracellular] + L-tryptophan [extracellular] <-> H+ [cytoplasm] + L-tryptophan [cytoplasm]. L-tryptophan reversible transport via proton symport, no gene assigned. MetaNetX MNXR5145.
- H+ [extracellular] + L-tyrosine [extracellular] <-> H+ [cytoplasm] + L-tyrosine [cytoplasm]. L-tyrosine reversible transport via proton symport, no gene assigned. MetaNetX MNXR5180.
- H+ [extracellular] + uracil [extracellular] -> H+ [cytoplasm] + uracil [cytoplasm]. uracil transport in via proton symport, encoded by ERR2221382.contigs.RAST.CDS.799 or ERR2221382.contigs.RAST.CDS.1613.
- ATP [cytoplasm] + H2O [cytoplasm] + L-valine [extracellular] -> ADP [cytoplasm] + H+ [cytoplasm] + phosphate [cytoplasm] + L-valine [cytoplasm]. L-valine transport via ABC system, no gene assigned. MetaNetX MNXR5322.
- H+ [extracellular] + Xanthine [extracellular] -> H+ [cytoplasm] + Xanthine [cytoplasm]. xanthine transport in via proton symport, encoded by ERR2221382.contigs.RAST.CDS.953 or ERR2221382.contigs.RAST.CDS.320 or ERR2221382.contigs.RAST.CDS.1690.
- ATP [cytoplasm] + H2O [cytoplasm] + aldehydo-D-xylose [extracellular] -> ADP [cytoplasm] + H+ [cytoplasm] + phosphate [cytoplasm] + aldehydo-D-xylose [cytoplasm]. D-xylose transport via ABC system, no gene assigned. MetaNetX MNXR79874.
- aldehydo-D-xylose [extracellular] <-> aldehydo-D-xylose [cytoplasm]. D-Xylose Reversible Transport, encoded by ERR2221382.contigs.RAST.CDS.1804 or ERR2221382.contigs.RAST.CDS.1444 or ERR2221382.contigs.RAST.CDS.404 or ERR2221382.contigs.RAST.CDS.393 or (ERR2221382.contigs.RAST.CDS.1799 and unknown gene). MetaNetX MNXR105270.
- L-glutamate [extracellular] + Sodium [extracellular] -> L-glutamate [cytoplasm] + Sodium [cytoplasm]. Major Facilitator (Mfs) Tcdb:2.A.18.6.3, encoded by ERR2221382.contigs.RAST.CDS.73.
- Chloride [extracellular] <-> Chloride [cytoplasm]. Major Facilitator(MFS) TCDB:2.A.1.14.6, no gene assigned. MetaNetX MNXR1218.
- ATP [cytoplasm] + H2O [cytoplasm] + magnesium [extracellular] -> ADP [cytoplasm] + H+ [cytoplasm] + magnesium [cytoplasm] + phosphate [cytoplasm]. magnesium transport via ABC system (EC 3.6.3.2), no gene assigned. MetaNetX MNXR3513.
- magnesium [cytoplasm] <-> magnesium [extracellular]. magnesium transport in/out via permease (no H+), encoded by ERR2221382.contigs.RAST.CDS.870 or ERR2221382.contigs.RAST.CDS.669. MetaNetX MNXR3516.
- ATP [cytoplasm] + H2O [cytoplasm] + D-ribose [cytoplasm] -> ADP [cytoplasm] + H+ [cytoplasm] + phosphate [cytoplasm] + D-ribose [extracellular]. D-ribose transport out via ABC system, encoded by unknown gene and ERR2221382.contigs.RAST.CDS.1864 and unknown genes. MetaNetX MNXR69860.
- ATP [cytoplasm] + H2O [cytoplasm] + D-ribose [extracellular] -> ADP [cytoplasm] + H+ [cytoplasm] + phosphate [cytoplasm] + D-ribose [cytoplasm]. D-ribose transport via ABC system (EC 3.6.3.17), encoded by (ERR2221382.contigs.RAST.CDS.1864 and unknown genes or ERR2221382.contigs.RAST.CDS.1865. MetaNetX MNXR69860.